AGORA2 Salmonella bongori serovar 66 z41 str SA19983605: Starch and sucrose metabolism
Organism: Salmonella bongori serovar 66 z41 str SA19983605
21 reactions and 15 genes.

1. Amylomaltase (maltotriose), EC 2.4.1.25
   Maltose + maltotriose → D-glucose + Maltotetraose  (cytosol)
   Genes: LFZ56_RS01540
   MetaNetX MNXR94163

2. beta-glucosidase (methyl-alpha-D-glucoside), EC 3.2.1.21
   H2O + alpha-Methyl-D-glucoside ⇌ D-glucose + methanol  (cytosol)
   Genes: LFZ56_RS00270
   MetaNetX MNXR94312

3. beta-glucosidase, EC 3.2.1.21
   H2O + beta-Methylglucoside ⇌ D-glucose + methanol  (cytosol)
   Genes: LFZ56_RS00270
   MetaNetX MNXR94313

4. Maltose phosphorylase, EC 2.4.1.8
   Maltose + phosphate ⇌ beta D-Glucose 1-phosphate + D-glucose  (cytosol)
   Genes: LFZ56_RS10205 and LFZ56_RS10205
   MetaNetX MNXR93724

5. alpha,alpha-Trehalose:orthophosphate beta-D-glucosyltransferase, EC 2.4.1.64
   phosphate + Trehalose ⇌ beta D-Glucose 1-phosphate + D-glucose  (cytosol)
   Genes: LFZ56_RS10205 and LFZ56_RS10205
   MetaNetX MNXR93767

6. Amylomaltase (maltotetraose), EC 2.4.1.25
   Maltose + Maltotetraose → D-glucose + maltopentaose  (cytosol)
   Genes: LFZ56_RS01540
   MetaNetX MNXR94164

7. Amylomaltase (maltopentaose), EC 2.4.1.25
   Maltose + maltopentaose → D-glucose + Maltohexaose  (cytosol)
   Genes: LFZ56_RS01540
   MetaNetX MNXR94165

8. Amylomaltase (maltohexaose), EC 2.4.1.25
   Maltose + Maltohexaose → D-glucose + maltoheptaose  (cytosol)
   Genes: LFZ56_RS01540
   MetaNetX MNXR94166

9. Maltodextrin phosphorylase (maltoheptaose), EC 2.4.1.1
   maltoheptaose + phosphate ⇌ D-Glucose 1-phosphate + Maltohexaose  (cytosol)
   Genes: LFZ56_RS01535
   MetaNetX MNXR39736

10. Maltodextrin phosphorylase (maltopentaose), EC 2.4.1.1
   maltopentaose + phosphate ⇌ D-Glucose 1-phosphate + Maltotetraose  (cytosol)
   Genes: LFZ56_RS01535
   MetaNetX MNXR83380

11. Maltodextrin phosphorylase (maltohexaose), EC 2.4.1.1
   Maltohexaose + phosphate ⇌ D-Glucose 1-phosphate + maltopentaose  (cytosol)
   Genes: LFZ56_RS01535
   MetaNetX MNXR39735

12. 1,4-beta-D-Glucan glucohydrolase, EC 3.2.1.21
   cellobiose + H2O → 2 D-glucose  (cytosol)
   Genes: LFZ56_RS00270
   MetaNetX MNXR6106

13. glycogen synthase (ADPGlc), EC 2.4.1.21
   ADP alpha-D-glucoside(2-) → ADP + Glycogen + H+  (cytosol)
   Genes: LFZ56_RS01485
   MetaNetX MNXR80378

14. glycogen phosphorylase
   Glycogen + phosphate → D-Glucose 1-phosphate  (cytosol)
   Genes: LFZ56_RS01535 or LFZ56_RS01490
   MetaNetX MNXR93939

15. Alpha-Glucosidase, EC 3.2.1.20
   H2O + Maltose → 2 D-glucose  (cytosol)
   Genes: LFZ56_RS14515 or LFZ56_RS16520
   KEGG R00028; MetaNetX MNXR101350

16. maltose O-acetyltransferase, EC 2.3.1.79
   Acetyl-CoA + Maltose ⇌ Acetyl-maltose + CoA  (cytosol)
   Genes: LFZ56_RS16200
   MetaNetX MNXR3392

17. UDPglucose Pyrophosphohydrolase, EC 3.6.1.45, 3.6.1.8, 3.6.1.9
   H2O + UDPglucose → D-Glucose 1-phosphate + 2 H+ + UMP  (cytosol)
   Genes: LFZ56_RS16065
   KEGG R00287; MetaNetX MNXR105070

18. trehalose-6-phosphate hydrolase, EC 3.2.1.93
   H2O + alpha,alpha-Trehalose 6-phosphate → D-Glucose 6-phosphate + D-glucose  (cytosol)
   Genes: LFZ56_RS19155
   MetaNetX MNXR93690

19. alpha,alpha-trehalose-phosphate synthase (UDP-forming), EC 2.4.1.15
   D-Glucose 6-phosphate + UDPglucose → H+ + alpha,alpha-Trehalose 6-phosphate + UDP  (cytosol)
   Genes: LFZ56_RS08965
   MetaNetX MNXR69996

20. trehalose-phosphatase, EC 3.1.3.12
   H2O + alpha,alpha-Trehalose 6-phosphate → phosphate + Trehalose  (cytosol)
   Genes: LFZ56_RS08960
   MetaNetX MNXR5121

21. Alpha, Alpha-Trehalase, EC 3.2.1.28
   H2O + Trehalose → 2 D-glucose  (cytosol)
   Genes: LFZ56_RS09590 or LFZ56_RS01110
   KEGG R06103; MetaNetX MNXR95163

Genes: LFZ56_RS01540, LFZ56_RS00270, LFZ56_RS01535, LFZ56_RS01490, LFZ56_RS01485, LFZ56_RS14515, LFZ56_RS16520, LFZ56_RS16200, LFZ56_RS10205, LFZ56_RS19155, LFZ56_RS08960, LFZ56_RS08965, LFZ56_RS09590, LFZ56_RS01110, LFZ56_RS16065